L-leucine biosynthesis in Lactobacillus ultunensis DSM 16047

Class: Amino-acid biosynthesis. Proteins placed by automatic annotation (unreviewed entries).

Sub-pathway: L-leucine from 3-methyl-2-oxobutanoate
Step 4 of 4: branched-chain-amino-acid transaminase (EC 2.6.1.42). Genes: ilvE (HMPREF0548_0812, C2EMB6)
  L-valine + 2-oxoglutarate = 3-methyl-2-oxobutanoate + L-glutamate [RHEA:24813]
  L-leucine + 2-oxoglutarate = 4-methyl-2-oxopentanoate + L-glutamate [RHEA:18321]
  L-isoleucine + 2-oxoglutarate = (S)-3-methyl-2-oxopentanoate + L-glutamate [RHEA:24801]
